Bacillus subtilis MJ01

Carbohydrate-active enzymes of this genome, by CAZy family (locus or protein name [GenBank protein]).
Taxonomy ID: 1423
Lineage: cellular organisms; Bacteria; Bacillati; Bacillota; Bacilli; Caryophanales; Bacillaceae; Bacillus; group; Bacillus subtilis
Glycoside Hydrolases (GH) in 52 proteins; GlycosylTransferases (GT) in 50 proteins; Polysaccharide Lyases (PL) in 7 proteins; Carbohydrate Esterases (CE) in 12 proteins; Auxiliary Activitys (AA) in 1 proteins; Carbohydrate-Binding Modules (CBM) in 25 proteins

GH1
  BAX60_08905 [APH67506.1]
  BAX60_04570 [APH66758.1]
  BAX60_04680 [APH66773.1]
  BAX60_05095 [APH66851.1]
GH3
  BAX60_06715 [APH67107.1]
GH4
  BAX60_10120 [APH67724.1]
  BAX60_20615 [APH69666.1]
  BAX60_04290 [APH66708.1]
  BAX60_09605 [APH67630.1]
GH5+CBM3
  BAX60_15395 [APH68705.1]
GH11
  BAX60_15855 [APH68787.1]
  BAX60_15090 [APH68651.1]
GH13
  BAX60_00255 [APH65956.1]
  BAX60_02115 [APH66299.1]
  BAX60_09920 [APH67687.1]
  BAX60_07290 [APH67208.1]
GH13+CBM26
  BAX60_07395 [APH67229.1]
GH16
  BAX60_15865 [APH68788.1]
GH18
  BAX60_01745 [APH66229.1]
  BAX60_13140 [APH68275.1]
GH23
  BAX60_16130 [APH68831.1]
  BAX60_11930 [APH68044.1]
GH26
  BAX60_08925 [APH67510.1]
GH30
  BAX60_15405 [APH68707.1]
GH32
  BAX60_01975 [APH66272.1]
  BAX60_15950 [APH68802.1]
  BAX60_03995 [APH66653.1]
GH32+CBM66
  BAX60_18975 [APH69355.1]
GH42
  BAX60_01810 [APH66242.1]
  BAX60_09580 [APH67625.1]
GH43
  BAX60_04715 [APH66777.1]
  BAX60_19925 [APH69923.1]
GH43+CBM6
  BAX60_15410 [APH68708.1]
GH43+CBM91
  BAX60_15070 [APH68647.1]
GH46
  BAX60_18890 [APH69342.1]
GH51
  BAX60_19880 [APH69527.1]
  BAX60_19740 [APH69499.1]
GH53
  BAX60_01805 [APH66241.1]
GH65
  BAX60_02120 [APH66300.1]
GH68
  BAX60_01970 [APH66271.1]
GH73
  BAX60_02770 [APH66422.1]
  BAX60_21155 [APH69748.1]
GH105
  BAX60_20525 [APH69648.1]
  BAX60_09540 [APH67617.1]
GH126
  BAX60_08055 [APH67355.1]
GH146
  BAX60_02955 [APH66456.1]
GH171
  BAX60_06710 [APH67106.1]
GT1
  BAX60_08845 [APH67495.1]
  BAX60_16265 [APH68857.1]
  BAX60_12285 [APH68106.1]
GT2
  BAX60_16475 [APH68897.1]
  BAX60_02625 [APH66396.1]
  BAX60_03925 [APH66640.1]
  BAX60_01880 [APH66256.1]
  BAX60_01905 [APH66261.1]
  BAX60_10305 [APH67760.1]
  BAX60_08070 [APH67358.1]
  BAX60_12660 [APH68180.1]
  BAX60_02725 [APH66413.1]
  BAX60_09690 [APH67645.1]
  BAX60_02660 [APH66402.1]
  BAX60_02690 [APH66408.1]
  BAX60_03965 [APH66647.1]
  BAX60_12805 [APH68209.1]
  BAX60_12930 [APH68234.1]
  BAX60_02720 [APH66412.1]
  BAX60_01890 [APH66258.1]
GT4
  BAX60_20925 [APH69727.1]
  BAX60_20910 [APH69724.1]
  BAX60_01910 [APH66262.1]
  BAX60_02620 [APH66395.1]
  BAX60_18240 [APH69225.1]
  BAX60_01900 [APH66260.1]
  BAX60_02645 [APH66400.1]
  BAX60_16930 [APH68978.1]
  BAX60_02695 [APH69799.1]
  BAX60_02700 (fragment) [APH66409.1]
GT5
  BAX60_20945 [APH69731.1]
GT8
  BAX60_04210 [APH66694.1]
GT26
  BAX60_02740 [APH66416.1]
GT28
  BAX60_13900 [APH68422.1]
  BAX60_16630 [APH68927.1]
  BAX60_12910 [APH68230.1]
GT35
  BAX60_20940 [APH69730.1]
GT51
  BAX60_03725 [APH66603.1]
  BAX60_11195 [APH67904.1]
  BAX60_16860 [APH68966.1]
  BAX60_00370 [APH69781.1]
GT119
  BAX60_04035 [APH66661.1]
  BAX60_13895 [APH68421.1]
  BAX60_17550 [APH69094.1]
  BAX60_13695 [APH68383.1]
  BAX60_17555 [APH69095.1]
GT122
  BAX60_01895 [APH66259.1]
GTnc
  BAX60_09685 [APH67644.1]
  BAX60_09695 [APH67646.1]
  BAX60_03895 [APH66634.1]
PL1
  BAX60_15715 [APH68761.1]
  BAX60_09805 [APH67667.1]
PL3
  BAX60_02315 [APH66336.1]
PL9
  BAX60_03130 [APH66488.1]
PL11
  BAX60_09565 [APH67622.1]
  BAX60_09570 [APH67623.1]
PL26
  BAX60_09585 [APH67626.1]
CE4
  BAX60_06575 [APH67094.1]
  BAX60_14645 [APH68568.1]
  BAX60_08565 [APH67443.1]
  BAX60_10010 [APH67703.1]
  BAX60_12220 [APH68094.1]
  BAX60_10955 [APH67861.1]
CE7
  BAX60_07465 [APH67242.1]
CE9
  BAX60_02345 [APH66342.1]
CE12
  BAX60_04600 [APH66763.1]
  BAX60_09575 [APH67624.1]
  BAX60_09550 [APH67619.1]
CE14
  BAX60_16935 [APH68979.1]
AA10
  BAX60_15840 [APH68785.1]
CBM34+GH13
  BAX60_02145 [APH66304.1]
CBM48+GH13
  BAX60_20960 [APH69733.1]
CBM50
  BAX60_19520 [APH69458.1]
  BAX60_13135 [APH68274.1]
  BAX60_12410 [APH68130.1]
  BAX60_17215 [APH69033.1]
  BAX60_12555 [APH68159.1]
  BAX60_19380 [APH69430.1]
  BAX60_13290 [APH68305.1]
  BAX60_13130 [APH68273.1]
  BAX60_12620 [APH68172.1]
CBM50+CBM50
  BAX60_16175 [APH68840.1]
CBM50+CBM50+CBM50
  BAX60_10830 [APH67837.1]
CBM50+CBM50+CBM50+CBM50
  BAX60_16260 [APH68856.1]
CBM50+CBM50+CBM50+CBM50+CBM50
  BAX60_10805 [APH67832.1]
CBM50+CBM50+GH18
  BAX60_05730 [APH66954.1]
  BAX60_08840 [APH67494.1]
CBM63
  BAX60_15705 [APH68760.1]
CBM68+CBM48+GH13
  BAX60_20435 [APH69631.1]